plastoquinol-9 biosynthesis I

Organism: Zea mays CML228
Source: MaizeGDB_E2P2_CML228 E2P2 pathway table (computationally predicted pathway/genome database)

Reactions in order:
1. 3-(4-hydroxyphenyl)pyruvate + dioxygen => CO2 + homogentisate (EC 1.13.11.27; 4-HYDROXYPHENYLPYRUVATE-DIOXYGENASE-RXN)
   enzyme: 4-hydroxyphenylpyruvate dioxygenase, encoded by Zm00022ab236010, Zm00022ab310270
2. all-trans-nonaprenyl diphosphate + homogentisate + H+ => 2-methyl-6-all-trans-nonaprenyl-1,4-benzoquinol + CO2 + diphosphate (EC 2.5.1.117; RXN-2761)
   enzyme: homogentisate solanesyltransferase, encoded by Zm00022ab094530, Zm00022ab108850, Zm00022ab198390, Zm00022ab250200, Zm00022ab428540
3. S-adenosyl-L-methionine + 2-methyl-6-all-trans-nonaprenyl-1,4-benzoquinol => plastoquinol-9 + S-adenosyl-L-homocysteine + H+ (EC 2.1.1.295; RXN-2762)
   enzyme: 2-methyl-6-phytyl-1,4-hydroquinone methyltransferase, encoded by Zm00022ab032830

Genes (8): Zm00022ab236010, Zm00022ab310270, Zm00022ab094530, Zm00022ab108850, Zm00022ab198390, Zm00022ab250200, Zm00022ab428540, Zm00022ab032830

Identifier: PWY-1581
Synonyms: plastoquinone biosynthesis I; plastoquinone-9 biosynthesis I; plastoquinol biosynthesis I
Pathway class: Plastoquinol Biosynthesis
Evidence in the reference record: computational, experimental
References: PMID 11959123, 20400515

Summary (from the reference record of this pathway):
Plastoquinone, like ubiquinone, is a benzoquinone electron carrier. Plastoquinone is a member of the photosynthetic electron transport chain and is also a cofactor involved in the desaturation of phytoene in the synthesis of carotenoid, a photosynthetic pigment. It is found in higher plants, cyanobacteria and red, brown and green algae. Plastoquinone was isolated originally in in 1946 from alfalfa, but was not identified at the time. It was rediscovered in 1959 and its structure described in the same year (see [PMID 7022156]). The pathway for the biosynthesis of plastoquinone in plants starts with 3-(4-hydroxyphenyl)pyruvate, which is converted to homogentisate. homogentisate is a branching point in the formation of plastoquinones and tocopherols. The committed step in plastoquinone biosynthesis is condensation of homogentisate and all-trans-nonaprenyl diphosphate, which is catalyzed by homogentisate solanyltransferase. A different enzyme (homogentisate phytyltransferase) catalyzes the condensation of homogentisate with phytyl diphosphate, the committed step for biosynthesis of tocopherols (see vitamin E biosynthesis (tocopherols)). There is some indication that the pathway for plastoquinone biosynthesis in cyanobacteria may be different than that of plants. Inactivation of the cyanobacterial MONOMER-13901, which catalyzes the conversion of 3-(4-hydroxyphenyl)pyruvate to homogentisate, while abolishing tocopherol biosynthesis, had no effect on the synthesis of plastoquinone [PMID 12123828]. This finding suggests that plastoquinone may be synthesized in cyanobacteria by a different pathway. However, such an alternative pathway has not been described.
